Target: Pdhx
Organism: Rattus norvegicus (translated from human by orthology)
Identifier: A0A8I6ATI8

Regulation collected from pathway and interaction resources:
Pdk2 acts on Pdhx [HPRD, PhosphoPoint, SPIKE; PMID 12573248, 12816949, 16189514]
A0A0G2JSI8 regulates transcription of Pdhx [HTRIdb; PMID 20610535]
Foxo1 (Forkhead box protein O1) represses transcription of Pdhx [SIGNOR; PMID 12488434]
Foxp3 regulates transcription of Pdhx [HTRIdb; PMID 20554955]
Pax6 (Paired box protein Pax-6) represses transcription of Pdhx [RegNetwork, TRED, TRRUST, DoRothEA confidence A; PMID 12783165]
Yy1 induces transcription of Pdhx [ORegAnno, DoRothEA confidence D; PMID 22951020]
Binding partners, no direction known: A0A8I6B5J2 [HINT, HPRD, Lit-BM-17, SPIKE; PMID 14638692, 21988832, 16189514]; Dlat [HINT, HPRD, Lit-BM-17, SPIKE; PMID 14638692, 21988832, 16189514]; Dld [DIP, HINT, HPRD, HuRI, IntAct, Lit-BM-17, SPIKE; PMID 16442803, 16263718, 33961781, 32296183, 26186194, 17145710]; Ewsr1 [HPRD, SPIKE; PMID 16189514, 16713569]; Pdhb [HPRD, SPIKE, Wang; PMID 7864652, 16189514]